Organism: Triticum dicoccoides

Inferred computationally, by protein orthology, from the curated rice pathway; names of forms and residue numbers follow that pathway's proteins.

Steps (the source gives no order; links and order are inferred where one step's product is used by another):

1. Arsenate import by PT8
Reaction: arsenate [extracellular region] => arsenate [cytosol]
Catalyst: Homologues of PT8 [plasma membrane], arsenate ion transmembrane transporter activity
Where:
  arsenate = arsenic acid
  Homologues of PT8 = any of LOC119312664, TRIDC4AG053750, TRIDC4AG053740, TRIDC5BG076440
Next: step 2

2. Conversion of As(V) to As(III)
Reaction: arsenate + GSH => GSSG + arsenite(3-)
Location: cytosol
Catalyst: As(V) reductase, arsenate reductase (glutaredoxin) activity (EC 1.20.4.1)
Where:
  GSH = glutathionate(1-)
  GSSG = glutathione disulfide(2-)
  As(V) reductase = any of Homologues of HAC1;1, LOC119318832
  Homologues of HAC1;1 = any of LOC119329718, LOC119315114
Next: step 3

3. Arsenite export Lsi2
Reaction: arsenite(3-) [cytosol] => arsenite(3-) [extracellular region]
Catalyst: Homologues of Lsi2 [plasma membrane], arsenite transmembrane transporter activity
Where:
  Homologues of Lsi2 = any of TRIDC4BG060480, TRIDC5AG075170
Next: step 4, step 5

4. Arsenite import by aquaporins
Reaction: arsenite(3-) [extracellular region] => arsenite(3-) [cytosol]
Catalyst: Aquaporins [plasma membrane], arsenite transmembrane transporter activity
Where:
  Aquaporins = any of Homologues of NIP1;1, Homologues of NIP2;2, Homologues of NIP3;1, Homologues of NIP3;2, Homologues of PIP2;4, Homologues of PIP2;6, Homologues of PIP2;7
  Homologues of NIP1;1 = any of LOC119337981, LOC119330097
  Homologues of NIP2;2 = any of LOC119329024, LOC119337154
  Homologues of NIP3;1 = any of LOC119271426, LOC119336811
  Homologues of NIP3;2 = any of TRIDC5AG074510, TRIDC3BG054560
  Homologues of PIP2;4 = any of LOC119300540, LOC119307927
  Homologues of PIP2;6 = any of TRIDC2AG007220, TRIDC2BG008410
  Homologues of PIP2;7 = any of TRIDC7BG014350, TRIDC5AG049010, TRIDC4AG044230, TRIDC7AG023840, TRIDC5BG052920
Next: step 3

5. Arsenite import by NRAMP1
Reaction: arsenite(3-) [extracellular region] => arsenite(3-) [cytosol]
Catalyst: Homologues of NRAMP1 [plasma membrane], arsenite transmembrane transporter activity
Where:
  Homologues of NRAMP1 = any of LOC119330543, LOC119335186
Next: step 3

6. DMAA import
Reaction: DMAA [extracellular region] => DMAA [cytosol]
Catalyst: Homologues of Lsi1 [plasma membrane], obsolete inorganic molecular entity transmembrane transporter activity
Where:
  DMAA = dimethylarsinic acid
  Homologues of Lsi1 = any of LOC119317863, LOC119323380

7. MMAA import
Reaction: MMAA [extracellular region] => MMAA [cytosol]
Where:
  MMAA = methylarsonic acid

8. Sequesteration of As(III)
Reaction: As(III)-PC [cytosol] => As(III)-PC [plant-type vacuole]
Catalyst: Homologues of ABCC1 [plant-type vacuole membrane], ATPase-coupled arsenite transmembrane transporter activity (EC 7.3.2.7)
Where:
  As(III)-PC = complex of GSH, arsenite(3-)
  Homologues of ABCC1 = any of TRIDC1AG059570, LOC119356500, LOC119349608, LOC119365695

Members (34): LOC119271426, LOC119300540, LOC119307927, LOC119312664, LOC119315114, LOC119317863, LOC119318832, LOC119323380, LOC119329024, LOC119329718, LOC119330097, LOC119330543, LOC119335186, LOC119336811, LOC119337154, LOC119337981, LOC119349608, LOC119356500, LOC119365695, TRIDC1AG059570, TRIDC2AG007220, TRIDC2BG008410, TRIDC3BG054560, TRIDC4AG044230, TRIDC4AG053740, TRIDC4AG053750, TRIDC4BG060480, TRIDC5AG049010, TRIDC5AG074510, TRIDC5AG075170, TRIDC5BG052920, TRIDC5BG076440, TRIDC7AG023840, TRIDC7BG014350

These steps make up the pathway: Arsenic uptake and detoxification
Plant Reactome R-TDI-9618218; GO: arsenate ion transmembrane transport (GO:1901684)

Part of: Response to heavy metals